EMBL GEMs Oscillibacter valericigenes Sjm18 20: Tyrosine, Tryptophan, and Phenylalanine Metabolism
Organism: Oscillibacter valericigenes Sjm18 20
20 reactions and 26 genes.
The model file names no subsystems; reactions are grouped by the subsystem or pathway that their identifiers have in BiGG, VMH, KEGG or MetaCyc, so a group may be only a fragment of its pathway.

1. 3-deoxy-D-arabino-heptulosonate 7-phosphate synthetase, EC 2.5.1.54
   D-Erythrose 4-phosphate + H2O + Phosphoenolpyruvate -> 2-Dehydro-3-deoxy-D-arabino-heptonate 7-phosphate + Phosphate  (cytosol)
   Genes: WP_014119577.1

2. 3-dehydroquinate synthase, EC 4.2.3.4
   2-Dehydro-3-deoxy-D-arabino-heptonate 7-phosphate -> 3-Dehydroquinate + Phosphate  (cytosol)
   Genes: WP_014119579.1

3. 3-dehydroquinate dehydratase, irreversible, EC 4.2.1.10
   3-Dehydroquinate -> 3-Dehydroshikimate + H2O  (cytosol)
   Genes: WP_014119347.1

4. Shikimate dehydrogenase, EC 1.1.1.282
   3-Dehydroshikimate + H+ + NADPH <-> NADP+ + Shikimate  (cytosol)
   Genes: WP_014119348.1 or WP_014119583.1

5. Shikimate kinase, EC 2.7.1.71
   ATP + Shikimate -> ADP + H+ + Shikimate 5-phosphate  (cytosol)
   Genes: WP_014116548.1

6. 3-phosphoshikimate 1-carboxyvinyltransferase, EC 2.5.1.19
   Phosphoenolpyruvate + Shikimate 5-phosphate <-> 5-O-(1-Carboxyvinyl)-3-phosphoshikimate + Phosphate  (cytosol)
   Genes: WP_014119580.1

7. Chorismate synthase, EC 4.2.3.5
   5-O-(1-Carboxyvinyl)-3-phosphoshikimate -> Chorismate + Phosphate  (cytosol)
   Genes: WP_014119581.1

8. Anthranilate synthase, EC 4.1.3.27
   Chorismate + L-Glutamine -> Anthranilate + L-Glutamate + H+ + Pyruvate  (cytosol)
   Genes: WP_014120007.1 or WP_014120163.1

9. Anthranilate phosphoribosyltransferase, EC 2.4.2.18
   Anthranilate + 5-Phospho-alpha-D-ribose 1-diphosphate -> Diphosphate + N-(5-Phospho-D-ribosyl)anthranilate  (cytosol)
   Genes: WP_014120163.1 or WP_014120164.1

10. Phosphoribosylanthranilate isomerase (irreversible), EC 5.3.1.24
   N-(5-Phospho-D-ribosyl)anthranilate -> 1-(2-Carboxyphenylamino)-1-deoxy-D-ribulose 5-phosphate  (cytosol)
   Genes: WP_014120166.1

11. Indole-3-glycerol-phosphate synthase, EC 4.1.1.48
   1-(2-Carboxyphenylamino)-1-deoxy-D-ribulose 5-phosphate + H+ -> C'-(3-Indolyl)-glycerol 3-phosphate + CO2 + H2O  (cytosol)
   Genes: WP_014120165.1

12. Tryptophan synthase (indoleglycerol phosphate), EC 4.2.1.20
   C'-(3-Indolyl)-glycerol 3-phosphate + L-Serine -> Glyceraldehyde 3-phosphate + H2O + L-Tryptophan  (cytosol)
   Genes: WP_014117004.1 and WP_014117005.1

13. Tryptophan synthase (indoleglycerol phosphate), EC 4.2.1.20
   C'-(3-Indolyl)-glycerol 3-phosphate -> Glyceraldehyde 3-phosphate + Indole  (cytosol)
   Genes: WP_014117005.1

14. Tryptophan synthase (indole), EC 4.2.1.20
   Indole + L-Serine -> H2O + L-Tryptophan  (cytosol)
   Genes: WP_014117004.1

15. Phenylalanine transaminase, EC 2.6.1.9
   2-Oxoglutarate + L-Phenylalanine <-> L-Glutamate + Phenylpyruvate  (cytosol)
   Genes: WP_014115982.1 or WP_014116048.1 or WP_014118656.1 or WP_014118722.1 or WP_014119337.1 or WP_014119649.1 or WP_014119987.1 or WP_041615025.1

16. Tyrosine transaminase, EC 2.6.1.1, 2.6.1.5, 2.6.1.57
   2-Oxoglutarate + L-Tyrosine <-> 3-(4-Hydroxyphenyl)pyruvate + L-Glutamate  (cytosol)
   Genes: WP_014115982.1 or WP_014118656.1 or WP_014118722.1 or WP_014119337.1 or WP_014119649.1 or WP_014119987.1 or WP_041615025.1

17. Chorismate mutase, EC 5.4.99.5
   Chorismate -> Prephenate  (cytosol)
   Genes: WP_014118013.1 or WP_014119577.1 or WP_014119582.1

18. Prephenate dehydrogenase, EC 1.3.1.12
   NAD+ + Prephenate -> 3-(4-Hydroxyphenyl)pyruvate + CO2 + NADH  (cytosol)
   Genes: WP_014119578.1

19. Prephenate dehydratase, EC 4.2.1.91
   H+ + Prephenate -> CO2 + H2O + Phenylpyruvate  (cytosol)
   Genes: WP_014119582.1

20. Quinate dehydrogenase, EC 1.1.1.282
   NAD+ + Quinate <-> 3-Dehydroquinate + 2 H+ + NADH  (cytosol)
   Genes: WP_014119348.1

Genes: WP_014120163.1, WP_014120164.1, WP_014120007.1, WP_014118013.1, WP_014119577.1, WP_014119582.1, WP_014119581.1, WP_014119579.1, WP_014119347.1, WP_014120165.1, WP_014115982.1, WP_014116048.1, WP_014118656.1, WP_014118722.1, WP_014119337.1, WP_014119649.1, WP_014119987.1, WP_041615025.1, WP_014119578.1, WP_014120166.1, WP_014119580.1, WP_014119348.1, WP_014119583.1, WP_014116548.1, WP_014117004.1, WP_014117005.1